L-leucine biosynthesis in Zoogloea ramigera

Class: Amino-acid biosynthesis. Proteins placed by automatic annotation (unreviewed entries).

Sub-pathway: L-leucine from 3-methyl-2-oxobutanoate
Step 1 of 4: 2-isopropylmalate synthase (EC 2.3.3.13). Genes: leuA_1 (ZRA01_15610, A0A4Y4CRD6), leuA_2 (ZRA01_22870, A0A4Y4CXJ8)
  3-methyl-2-oxobutanoate + acetyl-CoA + H2O = (2S)-2-isopropylmalate + CoA + H(+) [RHEA:21524]
Step 2 of 4: 3-isopropylmalate dehydratase (EC 4.2.1.33). Genes: leuD (ZRA01_05910, A0A4Y4CNR2), leuC (ZRA01_05890, A0A4Y4CQD3)
  (2R,3S)-3-isopropylmalate = (2S)-2-isopropylmalate [RHEA:32287]
Step 3 of 4: 3-isopropylmalate dehydrogenase (EC 1.1.1.85). Genes: leuB (ZRA01_05920, A0A4Y4CRR0)
  (2R,3S)-3-isopropylmalate + NAD(+) = 4-methyl-2-oxopentanoate + CO2 + NADH [RHEA:32271]
Step 4 of 4: branched-chain-amino-acid transaminase (EC 2.6.1.42). Genes: ilvE (ZRA01_19730, A0A4Y4CZC6)
  L-isoleucine + 2-oxoglutarate = (S)-3-methyl-2-oxopentanoate + L-glutamate [RHEA:24801]
  L-leucine + 2-oxoglutarate = 4-methyl-2-oxopentanoate + L-glutamate [RHEA:18321]
  L-valine + 2-oxoglutarate = 3-methyl-2-oxobutanoate + L-glutamate [RHEA:24813]
